Guanine degradation in Sodalis ligni

Class: Purine metabolism. Proteins placed by automatic annotation (unreviewed entries).

Sub-pathway: xanthine from guanine
Step 1 of 1: guanine deaminase (EC 3.5.4.3). Genes: EZJ58_0639 (A0A4R1N5Y3)
  guanine + H2O + H(+) = xanthine + NH4(+) [RHEA:14665]
